Pathway: Nitrogen metabolism - Enterobacteriaceae bacterium S05
KEGG pathway ebu00910
Organism: Enterobacteriaceae bacterium S05 (Prokaryotes > Bacteria > Enterobacteria > unclassified Enterobacteriaceae)
Genes are placed on KEGG's reference pathway by orthology. The organism may not use every step.
Class: Metabolism > Energy metabolism

The biological process of the nitrogen cycle is a complex interplay among many microorganisms catalyzing different reactions, where nitrogen is found in various oxidation states ranging from +5 in nitrate to -3 in ammonia. The core nitrogen cycle involves four reduction pathways and two oxidation pathways. Nitrogen fixation is the process of reducing atmospheric molecular nitrogen to ammonia, a biologically useful reduced form incorporated into amino acids and other vital compounds. The ability of fixing atmospheric nitrogen by the nitrogenase enzyme complex is present in restricted prokaryotes (diazotrophs). The other reduction pathways are assimilatory nitrate reduction and dissimilatory nitrate reduction both for conversion to ammonia, and denitrification. Denitrification is a respiration in which nitrate or nitrite is reduced as a terminal electron acceptor under low oxygen or anoxic conditions, producing gaseous nitrogen compounds (N2, NO and N2O) to the atmosphere. The two oxidation pathways are nitrification and anaerobic ammonium oxidation (anammox). Nitrification is the oxidation of ammonia (NH3) with oxygen into nitrite followed by the oxidation of nitrite into nitrate. The first step is performed by ammonia-oxidizing microorganisms (e.g., Nitrosomonas and Nitrosococcus) and the second step by nitrite-oxidizing microorganisms (e.g., Nitrobacter). Anammox is a biochemical process of oxidizing ammonium (NH4+) into dinitrogen gas (N2) using nitrite as an electron acceptor. It occurs in the anammoxosome, a membrane bound compartment inside the cytoplasm, of anammox bacteria (e.g., Planctomycetes).

Assimilatory nitrate reduction, nitrate => ammonia (module M00531, complete in this genome):
1) Nitrate <=> Nitrite. Nitrite + Acceptor + H2O <=> Nitrate + Reduced acceptor (R00798, EC 1.7.99.-). Catalysed by nitrate reductase / nitrite oxidoreductase, alpha subunit: CUC76_01720, CUC76_25400; nitrate reductase / nitrite oxidoreductase, beta subunit: narH (CUC76_01715), narH (CUC76_25405); assimilatory nitrate reductase catalytic subunit: CUC76_25375; nitrate reductase gamma subunit: narI (CUC76_01705), narI (CUC76_25415).
2) Nitrite => Ammonia. Ammonia + 3 NAD+ + 2 H2O <=> Nitrite + 3 NADH + 3 H+ (R00787, EC 1.7.1.15, 1.7.1.4). Catalysed by nitrite reductase [NAD(P)H]: nirD (CUC76_25370); nitrite reductase (NADH) large subunit: CUC76_17505; nitrite reductase (NADH) small subunit: nirD (CUC76_17500). Alternatively: Ammonia + 3 NADP+ + 2 H2O <=> Nitrite + 3 NADPH + 3 H+ (R00789, EC 1.7.1.4). Catalysed by nitrite reductase [NAD(P)H]: nirD.

Further reactions:
- Nitrate => Nitrite. Nitrate + Hydroquinone <=> Nitrite + Quinone + H2O (R09497, EC 1.7.5.1). Catalysed by nitrate reductase / nitrite oxidoreductase, alpha subunit: CUC76_01720, CUC76_25400; nitrate reductase / nitrite oxidoreductase, beta subunit: narH; nitrate reductase gamma subunit: narI.
- Carbamoyl phosphate => Carbamate. ATP + Carbamate <=> ADP + Carbamoyl phosphate (R01395, EC 2.7.2.2). Catalysed by carbamate kinase: CUC76_09085.
- Ammonia => L-Glutamine. ATP + L-Glutamate + Ammonia <=> ADP + Orthophosphate + L-Glutamine (R00253, EC 6.3.1.2). Catalysed by glutamine synthetase: glnA (CUC76_15260).
- L-Glutamate <=> Ammonia. L-Glutamate + NAD+ + H2O <=> 2-Oxoglutarate + Ammonia + NADH + H+ (R00243, EC 1.4.1.3). Catalysed by glutamate dehydrogenase (NAD(P)+): CUC76_03555.
- L-Glutamate <=> Ammonia. L-Glutamate + NADP+ + H2O <=> 2-Oxoglutarate + Ammonia + NADPH + H+ (R00248, EC 1.4.1.13, 1.4.1.3, 1.4.1.4). Catalysed by glutamate dehydrogenase (NAD(P)+): CUC76_03555; glutamate dehydrogenase (NADP+): CUC76_04645; glutamate synthase (NADPH) large chain: CUC76_18175; glutamate synthase (NADPH) small chain: CUC76_18170.
- L-Glutamine => L-Glutamate. 2 L-Glutamate + NADP+ <=> L-Glutamine + 2-Oxoglutarate + NADPH + H+ (R00114, EC 1.4.1.13). Catalysed by glutamate synthase (NADPH) large chain: CUC76_18175; glutamate synthase (NADPH) small chain: CUC76_18170.
- CO2 => HCO3-. HCO3- + H+ <=> CO2 + H2O (R10092, EC 4.2.1.1). Catalysed by carbonic anhydrase: CUC76_01010, CUC76_10960, CUC76_12615.
- Hydroxylamine => Ammonia. Ammonia + NAD+ + H2O <=> Hydroxylamine + NADH + H+ (R00143, EC 1.7.99.1). Catalysed by hydroxylamine reductase: CUC76_06775.
- 2-Nitropropane => Nitrite. Ethylnitronate + Oxygen + Reduced FMN <=> Acetaldehyde + Nitrite + FMN + H2O (R00025, EC 1.13.12.16). Catalysed by nitronate monooxygenase: CUC76_02730.

Other genes on the map:
- CUC76_01725: NarK family nitrate/nitrite MFS transporter [K02575]
- CUC76_25395: NarK family nitrate/nitrite MFS transporter [K02575]
- CUC76_25355: nitrate ABC transporter substrate-binding protein [K15576]
- ntrB (CUC76_25360): nitrate ABC transporter, permease protein [K15577]
- CUC76_25365: ABC transporter ATP-binding protein [K15578; EC 7.3.2.4]

Compounds on the reference map, across all species:
Oxygen; CO2; Ammonia; L-Glutamate; Formate; L-Glutamine; Nitrite; Carbamoyl phosphate; Hydroxylamine; Nitrate; HCO3-; Formamide; Nitric oxide; Nitrogen; Nitrile; Nitrous oxide; Cyanate; Carbamate; Hydrazine; Nitroalkane

Modules complete in this genome:
- Assimilatory nitrate reduction, nitrate => ammonia (M00531)
- Dissimilatory nitrate reduction, nitrate => ammonia (M00530)

Related pathways:
- Arginine biosynthesis; Alanine, aspartate and glutamate metabolism; Cyanoamino acid metabolism; Glyoxylate and dicarboxylate metabolism; Methane metabolism
